One subsystem of pAo_NRRL_35890 (panAsp-GEM), a genome-scale metabolic model of Aspergillus oryzae: 8 reactions and 4 genes.

1. Thiamine biosynthesis protein (ThiC)
   5-amino-1-(5-phospho-D-ribosyl)imidazole -> 4-amino-5-hydroxymethyl-2-methylpyrimidine  (cytoplasm)

2. Hydroxymethylpyrimidine kinase, EC 2.7.1.49
   4-amino-5-hydroxymethyl-2-methylpyrimidine + ATP -> ADP + 4-amino-2-methyl-5-phosphomethylpyrimidine  (cytoplasm)

3. Phosphomethylpyrimidine kinase, EC 2.7.4.7
   4-amino-2-methyl-5-phosphomethylpyrimidine + ATP -> ADP + 4-amino-2-methyl-5-diphosphomethylpyrimidine  (cytoplasm)
   Genes: cluster_878

4. Hydroxyethylthiazole kinase, EC 2.5.1.3
   4-amino-2-methyl-5-diphosphomethylpyrimidine + 4-methyl-5-(2-phosphonooxyethyl)thiazole -> diphosphate + thiamin monophosphate  (cytoplasm)
   Genes: cluster_4777

5. Thiamine-phosphate kinase, EC 2.7.4.16
   ATP + thiamin monophosphate <-> ADP + thiamin diphosphate  (cytoplasm)

6. Hydroxyethylthiazole kinase, EC 2.7.1.50
   ATP + 5-(2-hydroxyethyl)-4-methylthiazole -> ADP + 4-methyl-5-(2-phosphonooxyethyl)thiazole  (cytoplasm)
   Genes: cluster_4777

7. Thiamine kinase, EC 2.7.1.89
   ATP + thiamin -> ADP + thiamin monophosphate + hydrogen  (cytoplasm)

8. Thiamine pyrophosphokinase, EC 2.7.6.2
   ATP + thiamin -> AMP + thiamin diphosphate + hydrogen  (cytoplasm)
   Genes: cluster_12797 or cluster_12826

Genes: cluster_878, cluster_4777, cluster_12797, cluster_12826

Subsystem: Thiamine Metabolism